A KEGG organism pathway
Organism: Candidatus Fukatsuia symbiotica (Prokaryotes > Bacteria > Enterobacteria > Fukatsuia)
Projected from a reference pathway through KEGG orthologs, so not all of it need apply to this organism.

## Reaction sequence 1
1) Acetyl-[acyl-carrier protein] + Malonyl-[acyl-carrier protein] => Acetoacetyl-[acp]. Acetyl-[acyl-carrier protein] + Malonyl-[acyl-carrier protein] <=> Acetoacetyl-[acp] + CO2 + Acyl-carrier protein (R04355, EC 2.3.1.179, 2.3.1.41). Catalysed by 3-oxoacyl-[acyl-carrier-protein] synthase I: CCS41_05230; 3-oxoacyl-[acyl-carrier-protein] synthase II: fabF (CCS41_11540).
2) Acetoacetyl-[acp] <=> (3R)-3-Hydroxybutanoyl-[acyl-carrier protein]. (3R)-3-Hydroxybutanoyl-[acyl-carrier protein] + NADP+ <=> Acetoacetyl-[acp] + NADPH + H+ (R04533, EC 1.1.1.100). Catalysed by 3-oxoacyl-[acyl-carrier protein] reductase: CCS41_13890, fabG (CCS41_11530).
3) (3R)-3-Hydroxybutanoyl-[acyl-carrier protein] <=> But-2-enoyl-[acyl-carrier protein]. (3R)-3-Hydroxybutanoyl-[acyl-carrier protein] <=> But-2-enoyl-[acyl-carrier protein] + H2O (R04428, EC 4.2.1.59). Catalysed by 3-hydroxyacyl-[acyl-carrier protein] dehydratase / trans-2-decenoyl-[acyl-carrier protein] isomerase: CCS41_08375; 3-hydroxyacyl-[acyl-carrier-protein] dehydratase: fabZ (CCS41_12105).
4) But-2-enoyl-[acyl-carrier protein] <=> Butyryl-[acp]. Butyryl-[acp] + NAD+ <=> But-2-enoyl-[acyl-carrier protein] + NADH + H+ (R04429, EC 1.3.1.9). Catalysed by enoyl-[acyl-carrier protein] reductase I: CCS41_07600. Alternatively: Butyryl-[acp] + NADP+ <=> But-2-enoyl-[acyl-carrier protein] + NADPH + H+ (R04430, EC 1.3.1.10). Catalysed by enoyl-[acyl-carrier protein] reductase I: CCS41_07600.
5) Butyryl-[acp] + Malonyl-[acyl-carrier protein] => 3-Oxohexanoyl-[acp]. Butyryl-[acp] + Malonyl-[acyl-carrier protein] <=> 3-Oxohexanoyl-[acp] + CO2 + Acyl-carrier protein (R04952, EC 2.3.1.179, 2.3.1.41). Catalysed by 3-oxoacyl-[acyl-carrier-protein] synthase I: CCS41_05230; 3-oxoacyl-[acyl-carrier-protein] synthase II: fabF.
6) 3-Oxohexanoyl-[acp] <=> (3R)-3-Hydroxyhexanoyl-[acyl-carrier protein]. (3R)-3-Hydroxyhexanoyl-[acyl-carrier protein] + NADP+ <=> 3-Oxohexanoyl-[acp] + NADPH + H+ (R04953, EC 1.1.1.100). Catalysed by 3-oxoacyl-[acyl-carrier protein] reductase: CCS41_13890, fabG.
7) (3R)-3-Hydroxyhexanoyl-[acyl-carrier protein] <=> trans-Hex-2-enoyl-[acp]. (3R)-3-Hydroxyhexanoyl-[acyl-carrier protein] <=> trans-Hex-2-enoyl-[acp] + H2O (R04954, EC 4.2.1.59). Catalysed by 3-hydroxyacyl-[acyl-carrier protein] dehydratase / trans-2-decenoyl-[acyl-carrier protein] isomerase: CCS41_08375; 3-hydroxyacyl-[acyl-carrier-protein] dehydratase: fabZ.
8) trans-Hex-2-enoyl-[acp] <=> Hexanoyl-[acp]. Hexanoyl-[acp] + NAD+ <=> trans-Hex-2-enoyl-[acp] + NADH + H+ (R04955, EC 1.3.1.9). Catalysed by enoyl-[acyl-carrier protein] reductase I: CCS41_07600. Alternatively: Hexanoyl-[acp] + NADP+ <=> trans-Hex-2-enoyl-[acp] + NADPH + H+ (R04956, EC 1.3.1.10). Catalysed by enoyl-[acyl-carrier protein] reductase I: CCS41_07600.
9) Hexanoyl-[acp] + Malonyl-[acyl-carrier protein] => 3-Oxooctanoyl-[acp]. Hexanoyl-[acp] + Malonyl-[acyl-carrier protein] <=> 3-Oxooctanoyl-[acp] + CO2 + Acyl-carrier protein (R04957, EC 2.3.1.179, 2.3.1.41). Catalysed by 3-oxoacyl-[acyl-carrier-protein] synthase I: CCS41_05230; 3-oxoacyl-[acyl-carrier-protein] synthase II: fabF.
10) 3-Oxooctanoyl-[acp] <=> (3R)-3-Hydroxyoctanoyl-[acyl-carrier protein]. (3R)-3-Hydroxyoctanoyl-[acyl-carrier protein] + NADP+ <=> 3-Oxooctanoyl-[acp] + NADPH + H+ (R04536, EC 1.1.1.100). Catalysed by 3-oxoacyl-[acyl-carrier protein] reductase: CCS41_13890, fabG.
11) (3R)-3-Hydroxyoctanoyl-[acyl-carrier protein] <=> trans-Oct-2-enoyl-[acp]. (3R)-3-Hydroxyoctanoyl-[acyl-carrier protein] <=> trans-Oct-2-enoyl-[acp] + H2O (R04537, EC 4.2.1.59). Catalysed by 3-hydroxyacyl-[acyl-carrier protein] dehydratase / trans-2-decenoyl-[acyl-carrier protein] isomerase: CCS41_08375; 3-hydroxyacyl-[acyl-carrier-protein] dehydratase: fabZ.
12) trans-Oct-2-enoyl-[acp] <=> Octanoyl-[acp]. Octanoyl-[acp] + NAD+ <=> trans-Oct-2-enoyl-[acp] + NADH + H+ (R04958, EC 1.3.1.9). Catalysed by enoyl-[acyl-carrier protein] reductase I: CCS41_07600. Alternatively: Octanoyl-[acp] + NADP+ <=> trans-Oct-2-enoyl-[acp] + NADPH + H+ (R04959, EC 1.3.1.10). Catalysed by enoyl-[acyl-carrier protein] reductase I: CCS41_07600.
13) Octanoyl-[acp] + Malonyl-[acyl-carrier protein] => 3-Oxodecanoyl-[acp]. Octanoyl-[acp] + Malonyl-[acyl-carrier protein] <=> 3-Oxodecanoyl-[acp] + CO2 + Acyl-carrier protein (R04960, EC 2.3.1.179, 2.3.1.41). Catalysed by 3-oxoacyl-[acyl-carrier-protein] synthase I: CCS41_05230; 3-oxoacyl-[acyl-carrier-protein] synthase II: fabF.
14) 3-Oxodecanoyl-[acp] <=> (3R)-3-Hydroxydecanoyl-[acyl-carrier protein]. (3R)-3-Hydroxydecanoyl-[acyl-carrier protein] + NADP+ <=> 3-Oxodecanoyl-[acp] + NADPH (R04534, EC 1.1.1.100). Catalysed by 3-oxoacyl-[acyl-carrier protein] reductase: CCS41_13890, fabG.
15) (3R)-3-Hydroxydecanoyl-[acyl-carrier protein] <=> trans-Dec-2-enoyl-[acp]. (3R)-3-Hydroxydecanoyl-[acyl-carrier protein] <=> trans-Dec-2-enoyl-[acp] + H2O (R04535, EC 4.2.1.59). Catalysed by 3-hydroxyacyl-[acyl-carrier protein] dehydratase / trans-2-decenoyl-[acyl-carrier protein] isomerase: CCS41_08375; 3-hydroxyacyl-[acyl-carrier-protein] dehydratase: fabZ.
16) trans-Dec-2-enoyl-[acp] <=> Decanoyl-[acp]. Decanoyl-[acp] + NAD+ <=> trans-Dec-2-enoyl-[acp] + NADH + H+ (R04961, EC 1.3.1.9). Catalysed by enoyl-[acyl-carrier protein] reductase I: CCS41_07600. Alternatively: Decanoyl-[acp] + NADP+ <=> trans-Dec-2-enoyl-[acp] + NADPH + H+ (R04962, EC 1.3.1.10). Catalysed by enoyl-[acyl-carrier protein] reductase I: CCS41_07600.
17) Decanoyl-[acp] + Malonyl-[acyl-carrier protein] => 3-Oxododecanoyl-[acp]. Decanoyl-[acp] + Malonyl-[acyl-carrier protein] <=> 3-Oxododecanoyl-[acp] + CO2 + Acyl-carrier protein (R04963, EC 2.3.1.179, 2.3.1.41). Catalysed by 3-oxoacyl-[acyl-carrier-protein] synthase I: CCS41_05230; 3-oxoacyl-[acyl-carrier-protein] synthase II: fabF.
18) 3-Oxododecanoyl-[acp] <=> (3R)-3-Hydroxydodecanoyl-[acyl-carrier protein]. (3R)-3-Hydroxydodecanoyl-[acyl-carrier protein] + NADP+ <=> 3-Oxododecanoyl-[acp] + NADPH + H+ (R04964, EC 1.1.1.100). Catalysed by 3-oxoacyl-[acyl-carrier protein] reductase: CCS41_13890, fabG.
19) (3R)-3-Hydroxydodecanoyl-[acyl-carrier protein] <=> trans-Dodec-2-enoyl-[acp]. (3R)-3-Hydroxydodecanoyl-[acyl-carrier protein] <=> trans-Dodec-2-enoyl-[acp] + H2O (R04965, EC 4.2.1.59). Catalysed by 3-hydroxyacyl-[acyl-carrier protein] dehydratase / trans-2-decenoyl-[acyl-carrier protein] isomerase: CCS41_08375; 3-hydroxyacyl-[acyl-carrier-protein] dehydratase: fabZ.
20) trans-Dodec-2-enoyl-[acp] <=> Dodecanoyl-[acyl-carrier protein]. Dodecanoyl-[acyl-carrier protein] + NAD+ <=> trans-Dodec-2-enoyl-[acp] + NADH + H+ (R04724, EC 1.3.1.9). Catalysed by enoyl-[acyl-carrier protein] reductase I: CCS41_07600. Alternatively: Dodecanoyl-[acyl-carrier protein] + NADP+ <=> trans-Dodec-2-enoyl-[acp] + NADPH + H+ (R04725, EC 1.3.1.10). Catalysed by enoyl-[acyl-carrier protein] reductase I: CCS41_07600.
21) Dodecanoyl-[acyl-carrier protein] + Malonyl-[acyl-carrier protein] => 3-Oxotetradecanoyl-[acp]. Dodecanoyl-[acyl-carrier protein] + Malonyl-[acyl-carrier protein] <=> 3-Oxotetradecanoyl-[acp] + CO2 + Acyl-carrier protein (R04726, EC 2.3.1.179, 2.3.1.41). Catalysed by 3-oxoacyl-[acyl-carrier-protein] synthase I: CCS41_05230; 3-oxoacyl-[acyl-carrier-protein] synthase II: fabF.
22) 3-Oxotetradecanoyl-[acp] <=> (3R)-3-Hydroxytetradecanoyl-[acyl-carrier protein]. (3R)-3-Hydroxytetradecanoyl-[acyl-carrier protein] + NADP+ <=> 3-Oxotetradecanoyl-[acp] + NADPH + H+ (R04566, EC 1.1.1.100). Catalysed by 3-oxoacyl-[acyl-carrier protein] reductase: CCS41_13890, fabG.
23) (3R)-3-Hydroxytetradecanoyl-[acyl-carrier protein] <=> trans-Tetradec-2-enoyl-[acp]. (3R)-3-Hydroxytetradecanoyl-[acyl-carrier protein] <=> trans-Tetradec-2-enoyl-[acp] + H2O (R04568, EC 4.2.1.59). Catalysed by 3-hydroxyacyl-[acyl-carrier protein] dehydratase / trans-2-decenoyl-[acyl-carrier protein] isomerase: CCS41_08375; 3-hydroxyacyl-[acyl-carrier-protein] dehydratase: fabZ.
24) trans-Tetradec-2-enoyl-[acp] <=> Tetradecanoyl-[acp]. Tetradecanoyl-[acp] + NAD+ <=> trans-Tetradec-2-enoyl-[acp] + NADH + H+ (R04966, EC 1.3.1.9). Catalysed by enoyl-[acyl-carrier protein] reductase I: CCS41_07600. Alternatively: Tetradecanoyl-[acp] + NADP+ <=> trans-Tetradec-2-enoyl-[acp] + NADPH + H+ (R04967, EC 1.3.1.10). Catalysed by enoyl-[acyl-carrier protein] reductase I: CCS41_07600.
25) Tetradecanoyl-[acp] + Malonyl-[acyl-carrier protein] => 3-Oxohexadecanoyl-[acp]. Tetradecanoyl-[acp] + Malonyl-[acyl-carrier protein] <=> 3-Oxohexadecanoyl-[acp] + CO2 + Acyl-carrier protein (R04968, EC 2.3.1.179, 2.3.1.41). Catalysed by 3-oxoacyl-[acyl-carrier-protein] synthase I: CCS41_05230; 3-oxoacyl-[acyl-carrier-protein] synthase II: fabF.
26) 3-Oxohexadecanoyl-[acp] <=> (3R)-3-Hydroxypalmitoyl-[acyl-carrier protein]. (3R)-3-Hydroxypalmitoyl-[acyl-carrier protein] + NADP+ <=> 3-Oxohexadecanoyl-[acp] + NADPH + H+ (R04543, EC 1.1.1.100). Catalysed by 3-oxoacyl-[acyl-carrier protein] reductase: CCS41_13890, fabG.
27) (3R)-3-Hydroxypalmitoyl-[acyl-carrier protein] <=> trans-Hexadec-2-enoyl-[acp]. (3R)-3-Hydroxypalmitoyl-[acyl-carrier protein] <=> trans-Hexadec-2-enoyl-[acp] + H2O (R04544, EC 4.2.1.59). Catalysed by 3-hydroxyacyl-[acyl-carrier protein] dehydratase / trans-2-decenoyl-[acyl-carrier protein] isomerase: CCS41_08375; 3-hydroxyacyl-[acyl-carrier-protein] dehydratase: fabZ.
28) trans-Hexadec-2-enoyl-[acp] <=> Hexadecanoyl-[acp]. Hexadecanoyl-[acp] + NAD+ <=> trans-Hexadec-2-enoyl-[acp] + NADH + H+ (R04969, EC 1.3.1.9). Catalysed by enoyl-[acyl-carrier protein] reductase I: CCS41_07600. Alternatively: Hexadecanoyl-[acp] + NADP+ <=> trans-Hexadec-2-enoyl-[acp] + NADPH + H+ (R04970, EC 1.3.1.10). Catalysed by enoyl-[acyl-carrier protein] reductase I: CCS41_07600.

## Reaction sequence 2 (genes listed for only part of it)
1) Acetyl-CoA <=> Malonyl-CoA. ATP + Acetyl-CoA + HCO3- <=> ADP + Orthophosphate + Malonyl-CoA (R00742, EC 6.4.1.2). Catalysed by acetyl-CoA carboxylase, biotin carboxylase subunit: accC (CCS41_04895); acetyl-CoA carboxylase carboxyl transferase subunit beta: CCS41_04035; acetyl-CoA carboxylase biotin carboxyl carrier protein: accB (CCS41_04900).
2) Malonyl-CoA => Malonyl-[acyl-carrier protein]. Malonyl-CoA + Acyl-carrier protein <=> CoA + Malonyl-[acyl-carrier protein] (R01626, EC 2.3.1.39). Catalysed by [acyl-carrier-protein] S-malonyltransferase: fabD (CCS41_11525).
3) From the substrate of step 1: Acetyl-CoA => Acetyl-[acyl-carrier protein]. Reaction R01624. No gene is listed for this step.
4) Acetyl-[acyl-carrier protein] + Malonyl-[acyl-carrier protein] => Acetoacetyl-[acp]. Reaction R04355 (CCS41_05230, fabF), as in step 1 of reaction sequence 1.
Alternative to steps 3-4: Acetyl-CoA + Malonyl-[acyl-carrier protein] => Acetoacetyl-[acp]. Acetyl-CoA + Malonyl-[acyl-carrier protein] <=> Acetoacetyl-[acp] + CoA + CO2 (R10707, EC 2.3.1.180). Catalysed by 3-oxoacyl-[acyl-carrier-protein] synthase III: CCS41_11520.

## Further reactions
Hexadecanoic acid => Palmitoyl-CoA. ATP + Hexadecanoic acid + CoA <=> AMP + Palmitoyl-CoA + Diphosphate (R01280, EC 6.2.1.3). Catalysed by long-chain-fatty-acid---CoA ligase: CCS41_11130.
Acyl-[acyl-carrier protein] + Malonyl-[acyl-carrier protein] => 3-Oxoacyl-[acyl-carrier protein]. Acyl-[acyl-carrier protein] + Malonyl-[acyl-carrier protein] <=> 3-Oxoacyl-[acyl-carrier protein] + CO2 + Acyl-carrier protein (R02768, EC 2.3.1.179, 2.3.1.41). Catalysed by 3-oxoacyl-[acyl-carrier-protein] synthase I: CCS41_05230; 3-oxoacyl-[acyl-carrier-protein] synthase II: fabF.
3-Oxoacyl-[acyl-carrier protein] <=> (3R)-3-Hydroxyacyl-[acyl-carrier protein]. (3R)-3-Hydroxyacyl-[acyl-carrier protein] + NADP+ <=> 3-Oxoacyl-[acyl-carrier protein] + NADPH + H+ (R02767, EC 1.1.1.100). Catalysed by 3-oxoacyl-[acyl-carrier protein] reductase: CCS41_13890, fabG.
(3R)-3-Hydroxyacyl-[acyl-carrier protein] <=> trans-2,3-Dehydroacyl-[acyl-carrier protein]. (3R)-3-Hydroxyacyl-[acyl-carrier protein] <=> trans-2,3-Dehydroacyl-[acyl-carrier protein] + H2O (R10208, EC 4.2.1.59). Catalysed by 3-hydroxyacyl-[acyl-carrier protein] dehydratase / trans-2-decenoyl-[acyl-carrier protein] isomerase: CCS41_08375; 3-hydroxyacyl-[acyl-carrier-protein] dehydratase: fabZ.
trans-2,3-Dehydroacyl-[acyl-carrier protein] <=> Acyl-[acyl-carrier protein]. Acyl-[acyl-carrier protein] + NAD+ <=> trans-2,3-Dehydroacyl-[acyl-carrier protein] + NADH + H+ (R01403, EC 1.3.1.9). Catalysed by enoyl-[acyl-carrier protein] reductase I: CCS41_07600.
trans-2,3-Dehydroacyl-[acyl-carrier protein] <=> Acyl-[acyl-carrier protein]. Acyl-[acyl-carrier protein] + NADP+ <=> trans-2,3-Dehydroacyl-[acyl-carrier protein] + NADPH + H+ (R01404, EC 1.3.1.10). Catalysed by enoyl-[acyl-carrier protein] reductase I: CCS41_07600.
Hexadecanoyl-[acp] + Malonyl-[acyl-carrier protein] => 3-Oxostearoyl-[acp]. Hexadecanoyl-[acp] + Malonyl-[acyl-carrier protein] <=> 3-Oxostearoyl-[acp] + Acyl-carrier protein + CO2 (R07762, EC 2.3.1.179, 2.3.1.41). Catalysed by 3-oxoacyl-[acyl-carrier-protein] synthase I: CCS41_05230; 3-oxoacyl-[acyl-carrier-protein] synthase II: fabF.
3-Oxostearoyl-[acp] <=> (3R)-3-Hydroxyoctadecanoyl-[acyl-carrier protein]. 3-Oxostearoyl-[acp] + NADPH + H+ <=> (3R)-3-Hydroxyoctadecanoyl-[acyl-carrier protein] + NADP+ (R07763, EC 1.1.1.100). Catalysed by 3-oxoacyl-[acyl-carrier protein] reductase: CCS41_13890, fabG.
(3R)-3-Hydroxyoctadecanoyl-[acyl-carrier protein] <=> (2E)-Octadecenoyl-[acp]. (3R)-3-Hydroxyoctadecanoyl-[acyl-carrier protein] <=> (2E)-Octadecenoyl-[acp] + H2O (R07764, EC 2.3.1.-, 4.2.1.-). Catalysed by 3-hydroxyacyl-[acyl-carrier-protein] dehydratase: fabZ.
(2E)-Octadecenoyl-[acp] <=> Octadecanoyl-[acyl-carrier protein]. (2E)-Octadecenoyl-[acp] + NADH + H+ <=> Octadecanoyl-[acyl-carrier protein] + NAD+ (R07765, EC 1.3.1.9). Catalysed by enoyl-[acyl-carrier protein] reductase I: CCS41_07600.
trans-Dec-2-enoyl-[acp] <=> cis-Dec-3-enoyl-[acp] (R07639, EC 5.3.3.14). Catalysed by 3-hydroxyacyl-[acyl-carrier protein] dehydratase / trans-2-decenoyl-[acyl-carrier protein] isomerase: CCS41_08375.
Long-chain fatty acid => Long-chain acyl-CoA. ATP + Long-chain fatty acid + CoA <=> AMP + Diphosphate + Long-chain acyl-CoA (R00390, EC 6.2.1.3). Catalysed by long-chain-fatty-acid---CoA ligase: CCS41_11130.

## Other genes on the map
CCS41_11535: acyl carrier protein [K02078]
CCS41_09025: acyl carrier protein [K02078]

This pathway is Fatty acid biosynthesis - Candidatus Fukatsuia symbiotica.
KEGG pathway fsm00061
Class: Metabolism > Lipid metabolism

## Modules complete in this genome
beta-Oxidation, acyl-CoA synthesis (M00086)
Fatty acid biosynthesis, elongation (M00083)
